# Cysteine and methionine metabolism - Neptunomonas japonica
KEGG pathway njp00270
Organism: Neptunomonas japonica (Prokaryotes > Bacteria > other Gammaproteobacteria > Neptunomonas)
Projected from a reference pathway through KEGG orthologs, so not all of it need apply to this organism.
Only part of this genome's gene assignments is listed here.
Class: Metabolism > Amino acid metabolism

Methionine biosynthesis, aspartate => homoserine => methionine (module M00017, complete in this genome)
1. L-Aspartate => 4-Phospho-L-aspartate. ATP + L-Aspartate <=> ADP + 4-Phospho-L-aspartate (R00480, EC 2.7.2.4). Catalysed by aspartate kinase: lysC (NEJAP_0653).
2. 4-Phospho-L-aspartate => L-Aspartate 4-semialdehyde. L-Aspartate 4-semialdehyde + Orthophosphate + NADP+ <=> 4-Phospho-L-aspartate + NADPH + H+ (R02291, EC 1.2.1.11). Catalysed by aspartate-semialdehyde dehydrogenase: NEJAP_1472, NEJAP_1473.
3. L-Aspartate 4-semialdehyde <=> L-Homoserine. L-Homoserine + NAD+ <=> L-Aspartate 4-semialdehyde + NADH + H+ (R01773, EC 1.1.1.3). Catalysed by homoserine dehydrogenase: NEJAP_0485. Alternatively: L-Homoserine + NADP+ <=> L-Aspartate 4-semialdehyde + NADPH + H+ (R01775, EC 1.1.1.3). Catalysed by homoserine dehydrogenase: NEJAP_0485.
4. L-Homoserine <=> O-Succinyl-L-homoserine. Succinyl-CoA + L-Homoserine <=> CoA + O-Succinyl-L-homoserine (R01777, EC 2.3.1.46). Catalysed by homoserine O-acetyltransferase/O-succinyltransferase: metX (NEJAP_0275); homoserine O-succinyltransferase/O-acetyltransferase: metA (NEJAP_1570).
5. O-Succinyl-L-homoserine => L-Cystathionine. O-Succinyl-L-homoserine + L-Cysteine <=> L-Cystathionine + Succinate (R03260, EC 2.5.1.48). Catalysed by cystathionine gamma-synthase: metB (NEJAP_1184).
6. From the product of step 3: L-Homoserine => O-Phospho-L-homoserine. Reaction R01771.
7. O-Phospho-L-homoserine => L-Cystathionine. Reaction R13363.
8. L-Cystathionine => L-Homocysteine. L-Cystathionine + H2O <=> L-Homocysteine + Ammonia + Pyruvate (R01286, EC 4.4.1.13). Catalysed by cysteine-S-conjugate beta-lyase: metC (NEJAP_3674); cysteine-S-conjugate beta-lyase: patB (NEJAP_0540).
9. L-Homocysteine => L-Methionine. 5-Methyltetrahydrofolate + L-Homocysteine <=> Tetrahydrofolate + L-Methionine (R00946, EC 2.1.1.13). Catalysed by 5-methyltetrahydrofolate--homocysteine methyltransferase: metH (NEJAP_1870). Alternatively: 5-Methyltetrahydropteroyltri-L-glutamate + L-Homocysteine <=> Tetrahydropteroyltri-L-glutamate + L-Methionine (R04405, EC 2.1.1.14). Catalysed by 5-methyltetrahydropteroyltriglutamate--homocysteine methyltransferase: metE (NEJAP_2815).

Cysteine biosynthesis, serine => cysteine (module M00021, complete in this genome)
1. L-Serine <=> O-Acetyl-L-serine. L-Serine + Acetyl-CoA <=> O-Acetyl-L-serine + CoA (R00586, EC 2.3.1.30). Catalysed by serine O-acetyltransferase: cysE (NEJAP_0458), NEJAP_0910.
2. O-Acetyl-L-serine + Hydrogen sulfide => L-Cysteine. O-Acetyl-L-serine + Hydrogen sulfide <=> L-Cysteine + Acetate (R00897, EC 2.5.1.47). Catalysed by cysteine synthase: NEJAP_1002, NEJAP_3352.

Methionine salvage pathway (module M00034, partly present)
1. L-Methionine => S-Adenosyl-L-methionine. Orthophosphate + Diphosphate + S-Adenosyl-L-methionine <=> ATP + L-Methionine + H2O (R00177, EC 2.5.1.6). Catalysed by S-adenosylmethionine synthetase: metK (NEJAP_0291).
2. S-Adenosyl-L-methionine => S-Adenosylmethioninamine. S-Adenosyl-L-methionine + H+ <=> S-Adenosylmethioninamine + CO2 (R00178, EC 4.1.1.50). Catalysed by S-adenosylmethionine decarboxylase: speD (NEJAP_2632).
3. S-Adenosylmethioninamine => 5'-Methylthioadenosine. S-Adenosylmethioninamine + Putrescine <=> 5'-Methylthioadenosine + Spermidine (R01920, EC 2.5.1.16). Catalysed by spermidine synthase: speE (NEJAP_1631).
4. 5'-Methylthioadenosine => 5-Methylthio-D-ribose. 5'-Methylthioadenosine + H2O <=> Adenine + 5-Methylthio-D-ribose (R01401, EC 3.2.2.9). Catalysed by adenosylhomocysteine nucleosidase: mtnN (NEJAP_1371).
5. 5-Methylthio-D-ribose => S-Methyl-5-thio-D-ribose 1-phosphate. ATP + 5-Methylthio-D-ribose <=> ADP + S-Methyl-5-thio-D-ribose 1-phosphate (R04143, EC 2.7.1.100). Catalysed by 5-methylthioribose kinase: mtnK (NEJAP_1180).
- Alternative to steps 4-5: 5'-Methylthioadenosine => S-Methyl-5-thio-D-ribose 1-phosphate. 5'-Methylthioadenosine + Orthophosphate <=> Adenine + S-Methyl-5-thio-D-ribose 1-phosphate (R01402, EC 2.4.2.28). Catalysed by purine-nucleoside/S-methyl-5'-thioadenosine phosphorylase / adenosine deaminase: NEJAP_3354.
6. S-Methyl-5-thio-D-ribose 1-phosphate <=> S-Methyl-5-thio-D-ribulose 1-phosphate (R04420, EC 5.3.1.23). Catalysed by methylthioribose-1-phosphate isomerase: mtnA (NEJAP_2427).
7. S-Methyl-5-thio-D-ribulose 1-phosphate => 2,3-Diketo-5-methylthiopentyl-1-phosphate. S-Methyl-5-thio-D-ribulose 1-phosphate <=> 2,3-Diketo-5-methylthiopentyl-1-phosphate + H2O (R07392, EC 4.2.1.109). Catalysed by methylthioribulose-1-phosphate dehydratase: mtnB (NEJAP_2434).
8. 2,3-Diketo-5-methylthiopentyl-1-phosphate => 2-Hydroxy-3-keto-5-methylthiopentenyl-1-phosphate. Reaction R07393.
9. 2-Hydroxy-3-keto-5-methylthiopentenyl-1-phosphate => 1,2-Dihydroxy-5-(methylthio)pent-1-en-3-one. Reaction R07394.
- Alternative to steps 8-9: 2,3-Diketo-5-methylthiopentyl-1-phosphate => 1,2-Dihydroxy-5-(methylthio)pent-1-en-3-one. 2,3-Diketo-5-methylthiopentyl-1-phosphate + H2O <=> 1,2-Dihydroxy-5-(methylthio)pent-1-en-3-one + Orthophosphate (R07395, EC 3.1.3.77). Catalysed by enolase-phosphatase E1: mtnC (NEJAP_2433).
10. 1,2-Dihydroxy-5-(methylthio)pent-1-en-3-one => 4-Methylthio-2-oxobutanoic acid. 1,2-Dihydroxy-5-(methylthio)pent-1-en-3-one + Oxygen <=> 4-Methylthio-2-oxobutanoic acid + Formate (R07364, EC 1.13.11.54). Catalysed by 1,2-dihydroxy-3-keto-5-methylthiopentene dioxygenase: mtnD (NEJAP_2432).
11. 4-Methylthio-2-oxobutanoic acid => L-Methionine. Reaction R07396 or R12507.

Cysteine biosynthesis, methionine => cysteine (module M00609, partly present)
1. L-Methionine => S-Adenosyl-L-methionine. Reaction R00177 (metK), as in step 1 of module M00034.
2. S-Adenosyl-L-methionine => S-Adenosyl-L-homocysteine. Reaction R10404.
3. S-Adenosyl-L-homocysteine => S-Ribosyl-L-homocysteine. S-Adenosyl-L-homocysteine + H2O <=> S-Ribosyl-L-homocysteine + Adenine (R00194, EC 3.2.2.9). Catalysed by adenosylhomocysteine nucleosidase: mtnN.
4. S-Ribosyl-L-homocysteine => L-Homocysteine. S-Ribosyl-L-homocysteine <=> (S)-4,5-Dihydroxypentane-2,3-dione + L-Homocysteine (R01291, EC 4.4.1.21). Catalysed by S-ribosylhomocysteine lyase: luxS (NEJAP_2371).
5. L-Homocysteine => L-Cystathionine. Reaction R10305.
6. L-Cystathionine <=> L-Cysteine. Reaction R01001.

Further reactions
- S-Adenosyl-L-homocysteine => L-Homocysteine. S-Adenosyl-L-homocysteine + H2O <=> Adenosine + L-Homocysteine (R00192, EC 3.13.2.1). Catalysed by adenosylhomocysteinase: ahcY (NEJAP_2444).
- Methanethiol => L-Methionine. O-Acetyl-L-homoserine + Methanethiol <=> L-Methionine + Acetate (R00651, EC 2.5.1.49). Catalysed by O-acetylhomoserine (thiol)-lyase: metY (NEJAP_0380).
- 1,2-Dihydroxy-5-(methylthio)pent-1-en-3-one => 3-(Methylthio)propanoate. 1,2-Dihydroxy-5-(methylthio)pent-1-en-3-one + Oxygen <=> 3-(Methylthio)propanoate + Formate + CO (R07363, EC 1.13.11.53). Catalysed by 1,2-dihydroxy-3-keto-5-methylthiopentene dioxygenase: mtnD.
- L-Homoserine => O-Acetyl-L-homoserine. Acetyl-CoA + L-Homoserine <=> CoA + O-Acetyl-L-homoserine (R01776, EC 2.3.1.31). Catalysed by homoserine O-acetyltransferase/O-succinyltransferase: metX; homoserine O-succinyltransferase/O-acetyltransferase: metA.
- O-Acetyl-L-homoserine => L-Homocysteine. O-Acetyl-L-homoserine + Hydrogen sulfide <=> L-Homocysteine + Acetate (R01287, EC 2.5.1.49). Catalysed by O-acetylhomoserine (thiol)-lyase: metY.
- O-Acetyl-L-homoserine => L-Homocysteine. O-Acetyl-L-homoserine + Thiosulfate + Thioredoxin + H+ <=> L-Homocysteine + Sulfite + Thioredoxin disulfide + Acetate (R02026). Catalysed by cystathionine gamma-synthase: metB; O-acetylhomoserine (thiol)-lyase: metY.
- O-Acetyl-L-homoserine => L-Cystathionine. O-Acetyl-L-homoserine + L-Cysteine <=> L-Cystathionine + Acetate (R03217, EC 2.5.1.48). Catalysed by cystathionine gamma-synthase: metB.
- O-Succinyl-L-homoserine => 2-Oxobutanoate. O-Succinyl-L-homoserine + H2O <=> 2-Oxobutanoate + Succinate + Ammonia (R00999, EC 2.5.1.48). Catalysed by cystathionine gamma-synthase: metB.
- 2-Oxobutanoate <=> (S)-2-Aminobutanoate. (S)-2-Aminobutanoate + 2-Oxoglutarate <=> 2-Oxobutanoate + L-Glutamate (R10991, EC 2.6.1.42). Catalysed by branched-chain amino acid aminotransferase: ilvE (NEJAP_0257).
- (S)-2-Aminobutanoate => gamma-L-Glutamyl-L-2-aminobutyrate. ATP + L-Glutamate + (S)-2-Aminobutanoate <=> ADP + Orthophosphate + gamma-L-Glutamyl-L-2-aminobutyrate (R10993, EC 6.3.2.2). Catalysed by glutamate---cysteine ligase: gshA (NEJAP_3502).
- O-Succinyl-L-homoserine => L-Homocysteine. O-Succinyl-L-homoserine + Hydrogen sulfide <=> L-Homocysteine + Succinate (R01288, EC 2.5.1.48, 2.5.1.-). Catalysed by cystathionine gamma-synthase: metB; O-succinylhomoserine sulfhydrylase: metZ (NEJAP_1484).
- L-Cysteine <=> Pyruvate. L-Cysteine + H2O <=> Hydrogen sulfide + Pyruvate + Ammonia (R00782, EC 4.4.1.13). Catalysed by cysteine-S-conjugate beta-lyase: metC; cysteine-S-conjugate beta-lyase: patB.
- 3-Sulfino-L-alanine => 3-Sulfinylpyruvate. 3-Sulfino-L-alanine + 2-Oxoglutarate <=> 3-Sulfinylpyruvate + L-Glutamate (R02619, EC 2.6.1.1). Catalysed by aspartate aminotransferase: aspB (NEJAP_2562); aspartate aminotransferase: NEJAP_1232.
- Mercaptopyruvate => Pyruvate. Mercaptopyruvate + Thioredoxin <=> Hydrogen sulfide + Pyruvate + Thioredoxin disulfide (R03105, EC 2.8.1.2). Catalysed by thiosulfate/3-mercaptopyruvate sulfurtransferase: NEJAP_0998, NEJAP_3071.
- L-Cysteine <=> Mercaptopyruvate. L-Cysteine + 2-Oxoglutarate <=> Mercaptopyruvate + Glutamate (R00896, EC 2.6.1.1). Catalysed by aspartate aminotransferase: aspB; aspartate aminotransferase: NEJAP_1232.
- L-Cysteate <=> 3-Sulfopyruvate. L-Cysteate + 2-Oxoglutarate <=> 3-Sulfopyruvate + L-Glutamate (R02433, EC 2.6.1.1). Catalysed by aspartate aminotransferase: aspB; aspartate aminotransferase: NEJAP_1232.
- L-Cysteate => HSO3- + Pyruvate. L-Cysteate + H2O <=> Pyruvate + HSO3- + Ammonia (R07634, EC 4.4.1.25). Catalysed by L-cysteate sulfo-lyase: NEJAP_0138, NEJAP_1593, NEJAP_3675.
- L-Cysteine <=> D-Cysteine (R00903, EC 5.1.1.10). Catalysed by amino-acid racemase: NEJAP_2081.
- L-Cystine => Thiocysteine. L-Cystine + H2O <=> Pyruvate + Ammonia + Thiocysteine (R02408, EC 4.4.1.13). Catalysed by cysteine-S-conjugate beta-lyase: metC; cysteine-S-conjugate beta-lyase: patB.
- L-Serine => Dehydroalanine. L-Serine <=> Dehydroalanine + H2O (R00590, EC 4.3.1.17). Catalysed by L-serine dehydratase: NEJAP_0613, NEJAP_2661.
- O-Phospho-L-serine <=> 3-Phosphonooxypyruvate. O-Phospho-L-serine + 2-Oxoglutarate <=> 3-Phosphonooxypyruvate + L-Glutamate (R04173, EC 2.6.1.52). Catalysed by phosphoserine aminotransferase: serC (NEJAP_0884).
- 3-Phosphonooxypyruvate <=> 3-Phospho-D-glycerate. 3-Phospho-D-glycerate + NAD+ <=> 3-Phosphonooxypyruvate + NADH + H+ (R01513, EC 1.1.1.95). Catalysed by D-3-phosphoglycerate dehydrogenase / 2-oxoglutarate reductase: serA (NEJAP_0330).
- O-Phospho-L-serine => L-Cysteine. O-Phospho-L-serine + Hydrogen sulfide <=> L-Cysteine + Orthophosphate (R07274, EC 2.5.1.47). Catalysed by cysteine synthase: NEJAP_1002, NEJAP_3352.
- 1-Aminocyclopropane-1-carboxylate => 2-Oxobutanoate. 1-Aminocyclopropane-1-carboxylate + H2O <=> 2-Oxobutanoate + Ammonia (R00997, EC 3.5.99.7). Catalysed by 1-aminocyclopropane-1-carboxylate deaminase: NEJAP_2208.
- O-Acetyl-L-serine => S-Sulfo-L-cysteine. O-Acetyl-L-serine + Thiosulfate <=> S-Sulfo-L-cysteine + Acetate (R03132, EC 2.5.1.144). Catalysed by S-sulfo-L-cysteine synthase (O-acetyl-L-serine-dependent): cysM (NEJAP_3006).
- (2R)-3-Sulfolactate <=> 3-Sulfopyruvate. (2R)-3-Sulfolactate + NAD+ <=> 3-Sulfopyruvate + NADH + H+ (R07136, EC 1.1.1.37). Catalysed by malate dehydrogenase: mdh (NEJAP_1363).
- D-Cysteate + H2O <=> Pyruvate + HSO3- + Ammonia (R13759). Catalysed by L-cysteate sulfo-lyase: NEJAP_0138, NEJAP_1593, NEJAP_3675.

Modules complete in this genome
- Cysteine biosynthesis, serine => cysteine (M00021)
- Methionine biosynthesis, aspartate => homoserine => methionine (M00017)
